A KEGG organism pathway
Organism: Chroicocephalus ridibundus (black-headed gull) (Eukaryotes > Animals > Birds > other Neoaves)
Genes are placed on KEGG's reference pathway by orthology. The organism may not use every step.
Only part of this genome's gene assignments is listed here.

Reactions
- 1-Methylxanthine => 1-Methyluric acid. 1-Methylxanthine + H2O + Oxygen <=> 1-Methyluric acid + Hydrogen peroxide (R07942, EC 1.17.3.2). Catalysed by xanthine dehydrogenase/oxidase: XDH (134512633).
- 1,3,7-Trimethyluric acid => 3,6,8-Trimethylallantoin. 1,3,7-Trimethyluric acid + Oxygen + 2 H2O <=> 3,6,8-Trimethylallantoin + CO2 + Hydrogen peroxide (R07981, EC 1.7.3.3). Catalysed by urate oxidase: 134519449.
- 1,7-Dimethylxanthine => 1,7-Dimethyluric acid. 1,7-Dimethylxanthine + Oxygen + H2O <=> 1,7-Dimethyluric acid + Hydrogen peroxide (R07977, EC 1.17.3.2). Catalysed by xanthine dehydrogenase/oxidase: XDH.
- Theobromine => 3,7-Dimethyluric acid. Theobromine + H2O + Oxygen <=> 3,7-Dimethyluric acid + Hydrogen peroxide (R07978, EC 1.17.3.2). Catalysed by xanthine dehydrogenase/oxidase: XDH.
- 7-Methylxanthine => 7-Methyluric acid. 7-Methylxanthine + Oxygen + H2O <=> 7-Methyluric acid + Hydrogen peroxide (R07979, EC 1.17.3.2). Catalysed by xanthine dehydrogenase/oxidase: XDH.

Name of this pathway: Caffeine metabolism - Chroicocephalus ridibundus (black-headed gull)
KEGG pathway crid00232
Class: Metabolism > Biosynthesis of other secondary metabolites
